A KEGG organism pathway
Organism: Buttiauxella agrestis (Prokaryotes > Bacteria > Enterobacteria > Buttiauxella)
Genes are placed on KEGG's reference pathway by orthology. The organism may not use every step.

## Reactions
- L-Aspartate => L-Asparagine. ATP + L-Aspartate + Ammonia <=> AMP + Diphosphate + L-Asparagine (R00483, EC 6.3.1.1). Catalysed by aspartate--ammonia ligase: BADSM9389_41790.
- L-Asparagine => L-Aspartate. L-Asparagine + H2O <=> L-Aspartate + Ammonia (R00485, EC 3.5.1.1). Catalysed by L-asparaginase: BADSM9389_24870; L-asparaginase / beta-aspartyl-peptidase: BADSM9389_13750.
- 3-Cyano-L-alanine => gamma-Glutamyl-beta-cyanoalanine. 3-Cyano-L-alanine + L-Glutamate <=> gamma-Glutamyl-beta-cyanoalanine + H2O (R03970, EC 2.3.2.2). Catalysed by gamma-glutamyltranspeptidase / glutathione hydrolase: BADSM9389_01140.
- 3-Aminopropiononitrile => gamma-Glutamyl-beta-aminopropiononitrile. 3-Aminopropiononitrile + L-Glutamate <=> gamma-Glutamyl-beta-aminopropiononitrile + H2O (R03971, EC 2.3.2.2). Catalysed by gamma-glutamyltranspeptidase / glutathione hydrolase: BADSM9389_01140.
- Dhurrin => (S)-4-Hydroxymandelonitrile. Dhurrin + H2O <=> (S)-4-Hydroxymandelonitrile + beta-D-Glucose (R10035, EC 3.2.1.21). Catalysed by beta-glucosidase: BADSM9389_28350.
- Glycine <=> L-Serine. 5,10-Methylenetetrahydrofolate + Glycine + H2O <=> Tetrahydrofolate + L-Serine (R00945, EC 2.1.2.1). Catalysed by glycine hydroxymethyltransferase: BADSM9389_10600.
- Prunasin => Mandelonitrile. Prunasin + H2O <=> Mandelonitrile + D-Glucose (R02558, EC 3.2.1.21). Catalysed by beta-glucosidase: BADSM9389_28350.
- Amygdalin => Prunasin. Prunasin + D-Glucose <=> Amygdalin + H2O (R02985, EC 3.2.1.21). Catalysed by beta-glucosidase: BADSM9389_28350.
- Lotaustralin => (2R)-2-Hydroxy-2-methylbutanenitrile. Lotaustralin + H2O <=> (2R)-2-Hydroxy-2-methylbutanenitrile + beta-D-Glucose (R10039, EC 3.2.1.21). Catalysed by beta-glucosidase: BADSM9389_28350.
- Linamarin => Acetone cyanohydrin. Linamarin + H2O <=> Acetone cyanohydrin + beta-D-Glucose (R10040, EC 3.2.1.21). Catalysed by beta-glucosidase: BADSM9389_28350.

## Compounds on the reference map, across all species
Ammonia; Glycine; L-Aspartate; L-Serine; L-Phenylalanine; L-Tyrosine; L-Cysteine; L-Asparagine; L-Valine; Glutamate; L-Isoleucine; Formamide; Mandelonitrile; Prunasin; Hydrogen cyanide; Alanine; Linamarin; 3-Cyano-L-alanine; Acetone cyanohydrin; N-Hydroxy-L-tyrosine; (E)-2-Methylpropanal oxime; (S)-4-Hydroxymandelonitrile; (E)-4-Hydroxyphenylacetaldoxime; Dhurrin; 3-Aminopropiononitrile; gamma-Glutamyl-beta-cyanoalanine; alpha-Aminopropiononitrile; gamma-Amino-gamma-cyanobutanoate; gamma-Glutamyl-beta-aminopropiononitrile; Amygdalin; Lotaustralin; N,N-Dihydroxy-L-tyrosine; Phenylacetonitrile; (Z)-Phenylacetaldehyde oxime; (2R)-2-Hydroxy-2-methylbutanenitrile; (E)-2-Methylbutanal oxime; N-Hydroxy-L-phenylalanine; (E)-Phenylacetaldoxime; N,N-Dihydroxy-L-phenylalanine; N-Hydroxy-L-isoleucine; N,N-Dihydroxy-L-isoleucine; (Z)-2-Methylbutanal oxime; N-Hydroxy-L-valine; N,N-Dihydroxy-L-valine; (Z)-2-Methylpropanal oxime

The pathway described above: Cyanoamino acid metabolism - Buttiauxella agrestis
KEGG pathway bage00460
Class: Metabolism > Metabolism of other amino acids

## Related pathways
- Alanine, aspartate and glutamate metabolism; Glycine, serine and threonine metabolism; Cysteine and methionine metabolism; Valine, leucine and isoleucine biosynthesis; Tyrosine metabolism; Phenylalanine metabolism; beta-Alanine metabolism; Selenocompound metabolism; D-Amino acid metabolism; Glutathione metabolism; Nitrogen metabolism
